Mannose degradation

Organism: Juglans regia
Source: Plant Reactome R-JRE-1119595; GO: mannose catabolic process (GO:0019309)

Inferred computationally, by protein orthology, from the curated rice pathway; names of forms and residue numbers follow that pathway's proteins.

Part of: Carbohydrate metabolism

Steps in order:

Reaction 1: Mannokinase
Inputs: Man + ATP
Outputs: Man6P + ADP
Location: cytosol
Enzyme or catalyst: Mannokinase, mannokinase activity (EC 2.7.1.7)
Where:
  Man = D-mannopyranose
  Man6P = D-mannopyranose 6-phosphate(2-)
  Mannokinase = any of Homologues of hexokinase 3 (LOC_OS01G71320), LOC108994655
  Homologues of hexokinase 3 (LOC_OS01G71320) = any of LOC108994655, Jr05_14470
Leads to: step 2
Leads on, in another pathway, to: Conversion of M6P to M1P (in GDP-mannose metabolism); Conversion of F6P to M6P (in GDP-mannose metabolism)

Reaction 2: mannose-6-phosphate->fructose-6-phosphate
Inputs: Man6P
Outputs: Fru(6)P
Location: cytosol
Where:
  Fru(6)P = beta-D-fructofuranose 6-phosphate(2-)
Follows, from another pathway: Conversion of G6P to F6P (in Ascorbate biosynthesis)

Members (2): Jr05_14470, LOC108994655